MapMan bin: RNA processing > organelle machinery > pre-mRNA splicing > mitochondrial RNA splicing > splicing factor (CFM9)
Species: Oryza alta
Database: MapMan bin assignment (PLAZA 5.0)
Identifier: 16.11.4.2.7
Parent bin: RNA processing > organelle machinery > pre-mRNA splicing > mitochondrial RNA splicing

Genes assigned to this bin (2):
- GWHGAZTO032712
- GWHGAZTO081761
